Organism: Oryza sativa Kitaake
Source: MapMan bin assignment (PLAZA 5.0)

Component RPA1 (3):
OsKitaake05g009000 OsKitaake02g353900 OsKitaake03g088100

Component RPA2 (3):
OsKitaake06g263900, OsKitaake02g258800, OsKitaake02g394200

Component RPA3 (1):
OsKitaake01g106600

MapMan bin: Cell cycle organisation > mitosis and meiosis > meiotic recombination > DNA strand exchange > RPA presynaptic filament assembly factor complex
Identifier: 13.3.5.4.4
Parent bin: Cell cycle organisation > mitosis and meiosis > meiotic recombination > DNA strand exchange
Child terms with annotated genes: Cell cycle organisation > mitosis and meiosis > meiotic recombination > DNA strand exchange > RPA presynaptic filament assembly factor complex > component RPA1 (3); Cell cycle organisation > mitosis and meiosis > meiotic recombination > DNA strand exchange > RPA presynaptic filament assembly factor complex > component RPA2 (3); Cell cycle organisation > mitosis and meiosis > meiotic recombination > DNA strand exchange > RPA presynaptic filament assembly factor complex > component RPA3 (1)
